Siroheme biosynthesis in Bacillus methanolicus MGA3

Class: Porphyrin-containing compound metabolism. Proteins placed by automatic annotation (unreviewed entries).

Sub-pathway: sirohydrochlorin from precorrin-2
Step 1 of 1: precorrin-2 dehydrogenase (EC 1.3.1.76). Genes: BMMGA3_07170 (I3DU34), BMMGA3_02590 (I3E352)
  precorrin-2 + NAD(+) = sirohydrochlorin + NADH + 2 H(+) [RHEA:15613]
